EMBL GEMs Actinomycetospora chiangmaiensis DSM 45062: Nucleotide Salvage Pathway
Organism: Actinomycetospora chiangmaiensis DSM 45062
76 reactions and 58 genes.
The model file names no subsystems; reactions are grouped by the subsystem or pathway that their identifiers have in BiGG, VMH, KEGG or MetaCyc, so a group may be only a fragment of its pathway.

- Adenosine + H+ + H2O => Inosine + Ammonium in the cytosol. Adenosine deaminase (EC 3.5.4.4), encoded by WP_018334630.1.
- H2O + Inosine => Hypoxanthine + D-Ribose in the cytosol. Inosine hydrolase (EC 3.2.2.8), encoded by WP_018334981.1.
- H2O + Hypoxanthine + Nicotinamide adenine dinucleotide => H+ + Nicotinamide adenine dinucleotide - reduced + Xanthine in the cytosol. Hypoxanthine dehydrogenase (EC 1.17.1.4), encoded by WP_018332109.1 or WP_018332362.1 or WP_018332447.1.
- Phosphate + Xanthosine <=> Alpha-D-Ribose 1-phosphate + Xanthine in the cytosol. Purine-nucleoside phosphorylase (Xanthosine) (EC 2.4.2.1), encoded by WP_018333961.1.
- Adenosine + Phosphate <=> Adenine + Alpha-D-Ribose 1-phosphate in the cytosol. Purine-nucleoside phosphorylase (Adenosine) (EC 2.4.2.1), encoded by WP_018333961.1.
- Adenine + 5-Phospho-alpha-D-ribose 1-diphosphate => AMP + Diphosphate in the cytosol. Adenine phosphoribosyltransferase (EC 2.4.2.8), encoded by WP_018331550.1.
- Deoxyadenosine + Phosphate <=> 2-Deoxy-D-ribose 1-phosphate + Adenine in the cytosol. Purine-nucleoside phosphorylase (Deoxyadenosine) (EC 2.4.2.1), encoded by WP_018333961.1.
- Deoxyguanosine + Phosphate <=> 2-Deoxy-D-ribose 1-phosphate + Guanine in the cytosol. Purine-nucleoside phosphorylase (Deoxyguanosine) (EC 2.4.2.4), encoded by WP_018333961.1.
- Deoxyinosine + Phosphate <=> 2-Deoxy-D-ribose 1-phosphate + Hypoxanthine in the cytosol. Purine-nucleoside phosphorylase (Deoxyinosine) (EC 2.4.2.4), encoded by WP_018333961.1.
- Hypoxanthine + 5-Phospho-alpha-D-ribose 1-diphosphate => IMP + Diphosphate in the cytosol. Hypoxanthine phosphoribosyltransferase (Hypoxanthine) (EC 2.4.2.8), encoded by WP_018333177.1.
- Inosine + Phosphate <=> Hypoxanthine + Alpha-D-Ribose 1-phosphate in the cytosol. Purine-nucleoside phosphorylase (Inosine) (EC 2.4.2.15), encoded by WP_018333961.1.
- Guanosine + Phosphate <=> Guanine + Alpha-D-Ribose 1-phosphate in the cytosol. Purine-nucleoside phosphorylase (Guanosine) (EC 2.4.2.15), encoded by WP_018333961.1.
- Guanine + H+ + H2O => Ammonium + Xanthine in the cytosol. Guanine deaminase (EC 3.5.4.3), encoded by WP_018331028.1 or WP_018332323.1.
- H2O + Nicotinamide adenine dinucleotide + Xanthine => H+ + Nicotinamide adenine dinucleotide - reduced + Urate in the cytosol. Xanthine dehydrogenase (EC 1.17.1.4), encoded by WP_018332109.1 or WP_018332362.1 or WP_018332447.1 or WP_018334056.1.
- Phosphate + Uridine <=> Alpha-D-Ribose 1-phosphate + Uracil in the cytosol. Pyrimidine-nucleoside phosphorylase (uracil) (EC 2.4.2.3), encoded by WP_051086011.1.
- 5-Phospho-alpha-D-ribose 1-diphosphate + Uracil => Diphosphate + UMP in the cytosol. Uracil phosphoribosyltransferase (EC 2.4.2.9), encoded by WP_018331057.1 or WP_018333659.1.
- ATP + UMP <=> ADP + UDP in the cytosol. UMP kinase (EC 2.7.4.4), encoded by WP_018334781.1 or WP_018334813.1 or WP_033414250.1.
- AMP + ATP <=> 2 ADP in the cytosol. Adenylate kinase (EC 2.7.4.3), encoded by WP_026204263.1.
- AMP + GTP <=> ADP + GDP in the cytosol. Adentylate kinase (GTP) (EC 2.7.4.4), encoded by WP_026204263.1.
- ATP => CAMP + Diphosphate in the cytosol. Adenylate cyclase (EC 4.6.1.1), encoded by WP_018331943.1 or WP_018332484.1 or WP_018334237.1 or (WP_018332961.1 and WP_018333226.1).
- CAMP + H2O => AMP + H+ in the cytosol. 3',5'-cyclic-nucleotide phosphodiesterase (EC 3.1.4.53), encoded by WP_018331862.1 or WP_084681608.1.
- AMP + H2O => Adenine + Alpha-D-Ribose 5-phosphate in the cytosol. AMP nucleosidase (EC 3.2.2.4), encoded by WP_018335335.1.
- ATP + H+ + H2O => ITP + Ammonium in the cytosol. ATP amine hydrolysis (spontaneous) (EC 3.5.4.18), spontaneous (no gene).
- AMP + ITP <=> ADP + IDP in the cytosol. Adentylate kinase (ITP), encoded by WP_026204263.1.
- H2O + ITP => H+ + IDP + Phosphate in the cytosol. Nucleoside-triphosphatase (ITP) (EC 3.6.1.5), encoded by WP_018333295.1.
- H2O + ITP => H+ + IMP + Diphosphate in the cytosol. Nucleoside triphosphate pyrophosphorylase (itp) (EC 3.6.1.8), encoded by WP_026204528.1.
- Cytosine + H+ + H2O => Ammonium + Uracil in the cytosol. Cytosine deaminase (EC 3.5.4.1), encoded by WP_018330321.1 or WP_018330702.1 or WP_084681847.1.
- ATP + Cytidine => ADP + CMP + H+ in the cytosol. ATP:cytidine 5'-phosphotransferase (EC 2.7.1.48), encoded by WP_018334953.1.
- Cytidine + GTP => CMP + GDP + H+ in the cytosol. Cytidine kinase (GTP) (EC 2.7.1.48), encoded by WP_018334953.1.
- ATP + CMP <=> ADP + CDP in the cytosol. Cytidylate kinase (CMP) (EC 2.7.4.25), encoded by WP_033414250.1.
- ATP + CDP <=> ADP + CTP in the cytosol. Nucleoside-diphosphate kinase (ATP:CDP) (EC 2.7.4.6), encoded by WP_018335416.1.
- CTP + H2O => CDP + H+ + Phosphate in the cytosol. Nucleoside-triphosphatase (CTP) (EC 3.6.1.5), encoded by WP_018333295.1.
- CDP + Reduced thioredoxin => DCDP + H2O + Oxidized thioredoxin in the cytosol. Ribonucleoside-diphosphate reductase (CDP) (EC 1.17.4.1), encoded by WP_018330370.1 or WP_018334597.1 or WP_051086120.1.
- ATP + DCMP <=> ADP + DCDP in the cytosol. Cytidylate kinase (dCMP) (EC 2.7.4.25), encoded by WP_033414250.1.
- ATP + DCDP <=> ADP + DCTP in the cytosol. Nucleoside-diphosphate kinase (ATP:dCDP) (EC 2.7.4.6), encoded by WP_018335416.1.
- DCTP + H+ + H2O => DUTP + Ammonium in the cytosol. DCTP deaminase (EC 3.5.4.13), encoded by WP_018330531.1.
- DUTP + H2O => DUMP + H+ + Diphosphate in the cytosol. DUTP diphosphatase (EC 3.6.1.23), encoded by WP_018334505.1.
- DUMP + 5,10-Methylenetetrahydrofolate => 7,8-Dihydrofolate + DTMP in the cytosol. Thymidylate synthase (EC 2.1.1.45), encoded by WP_018334385.1 or WP_084682149.1.
- ATP + DTMP <=> ADP + DTDP in the cytosol. DTMP kinase (EC 2.7.4.9), encoded by WP_018333311.1.
- ATP + DTDP <=> ADP + DTTP in the cytosol. Nucleoside-diphosphate kinase (ATP:dTDP) (EC 2.7.4.6), encoded by WP_018335416.1.
- DTTP + H2O => DTMP + H+ + Diphosphate in the cytosol. Nucleoside triphosphate pyrophosphorylase (dttp) (EC 3.6.1.19), encoded by WP_085942415.1.
- ATP + DUMP <=> ADP + DUDP in the cytosol. Uridylate kinase (dUMP) (EC 2.7.4.9), encoded by WP_018334781.1.
- ATP + DUDP <=> ADP + DUTP in the cytosol. Nucleoside-diphosphate kinase (ATP:dUDP) (EC 2.7.4.6), encoded by WP_018335416.1.
- DCTP + H2O => DCMP + H+ + Diphosphate in the cytosol. Nucleoside triphosphate pyrophosphorylase (dctp) (EC 3.6.1.65), encoded by WP_018334886.1 or WP_018335269.1 or WP_085942415.1.
- CTP + H2O => CMP + H+ + Diphosphate in the cytosol. Nucleoside triphosphate pyrophosphorylase (ctp) (EC 3.6.1.8), encoded by WP_018334886.1 or WP_018335269.1 or WP_085942415.1.
- Deoxyadenosine + H+ + H2O => Deoxyinosine + Ammonium in the cytosol. Deoxyadenosine deaminase (EC 3.5.4.4), encoded by WP_018334630.1.
- 2 GTP => 2 Diphosphate + Cyclic diguanosine monophosphate in the cytosol. Diguanylate cyclase, encoded by WP_018330366.1 or WP_018330578.1 or WP_018331406.1 or WP_018331527.1 or WP_018333794.1 or WP_018333989.1 or WP_084681475.1 or WP_084681550.1.
- GTP + 2 H2O => GMP + 2 H+ + 2 Phosphate in the cytosol. GTP diphosphohydrolase (EC 3.6.1.5), encoded by WP_033413941.1.
- ATP + GMP <=> ADP + GDP in the cytosol. Guanylate kinase (GMP:ATP) (EC 2.7.4.8), encoded by WP_018333652.1.
- GTP + H+ + H2O => Ammonium + XTP in the cytosol. GTP amine hydrolysis (spontaneous), spontaneous (no gene).
- H2O + XTP => H+ + Diphosphate + Xanthosine 5'-phosphate in the cytosol. Nucleoside triphosphate pyrophosphorylase (xtp) (EC 3.6.1.66), encoded by WP_026204528.1.
- GTP => 3',5'-Cyclic GMP + Diphosphate in the cytosol. Guanylate cyclase (EC 4.6.1.2), encoded by WP_018332484.1.
- 3',5'-Cyclic GMP + H2O => GMP + H+ in the cytosol. 3',5'-cyclic-nucleotide phosphodiesterase (EC 3.1.4.35), encoded by WP_084681608.1.
- H2O + 5-Phosphoguanylyl(3->5)guanosine => 2 GMP + H+ in the cytosol. Linear diguanylate phosphodiesterase, no gene assigned.
- ATP + GDP <=> ADP + GTP in the cytosol. Nucleoside-diphosphate kinase (ATP:GDP) (EC 2.7.4.6), encoded by WP_018335416.1.
- ATP + UDP <=> ADP + UTP in the cytosol. Nucleoside-diphosphate kinase (ATP:UDP) (EC 2.7.4.6), encoded by WP_018335416.1.
- H2O + UTP => H+ + Diphosphate + UMP in the cytosol. Nucleoside triphosphate pyrophosphorylase (utp) (EC 3.6.1.8), encoded by WP_085942415.1.
- UTP + Flavodoxin (reduced) - obsolete => DUTP + H2O + Flavodoxin (oxidized) - obsolete in the cytosol. Ribonucleoside-triphosphate reductase (UTP) (flavodoxin), no gene assigned.
- ATP + H+ + Nicotinate D-ribonucleotide <=> Deamino-NAD+ + Diphosphate in the cytosol. Nicotinate-nucleotide adenylyltransferase (EC 2.7.7.18), encoded by WP_018335437.1.
- GTP + H2O => GDP + H+ + Phosphate in the cytosol. Nucleoside-triphosphatase (GTP) (EC 3.6.5.6), encoded by WP_018333295.1.
- GTP + H2O => GMP + H+ + Diphosphate in the cytosol. Nucleoside triphosphate pyrophosphorylase (gtp) (EC 3.6.1.8), encoded by WP_018334287.1 or WP_085942415.1.
- ATP + H2O => AMP + H+ + Diphosphate in the cytosol. Nucleoside triphosphate pyrophosphorylase (atp) (EC 3.6.1.8), encoded by WP_085942415.1.
- GTP + H2O => Guanosine + Inorganic triphosphate in the cytosol. Nucleoside triphosphate tripolyhydrolase, encoded by WP_018331907.1.
- ADP + Reduced thioredoxin => DADP + H2O + Oxidized thioredoxin in the cytosol. Ribonucleoside-diphosphate reductase (ADP) (EC 1.17.4.1), encoded by WP_018330370.1 or WP_018334597.1 or WP_051086120.1.
- ATP + DAMP <=> ADP + DADP in the cytosol. Deoxyadenylate kinase (EC 2.7.4.3), encoded by WP_026204160.1.
- ATP + DADP <=> ADP + DATP in the cytosol. Nucleoside-diphosphate kinase (ATP:dADP) (EC 2.7.4.6), encoded by WP_018335416.1.
- DATP + H2O => DAMP + H+ + Diphosphate in the cytosol. Nucleoside triphosphate pyrophosphorylase (datp) (EC 3.6.1.19), encoded by WP_085942415.1.
- GDP + Reduced thioredoxin => DGDP + H2O + Oxidized thioredoxin in the cytosol. Ribonucleoside-diphosphate reductase (GDP) (EC 1.17.4.1), encoded by WP_018330370.1 or WP_018334597.1 or WP_051086120.1.
- ATP + DGMP <=> ADP + DGDP in the cytosol. Deoxyguanylate kinase (dGMP:ATP) (EC 2.7.4.8), encoded by WP_018333652.1.
- ATP + DGDP <=> ADP + DGTP in the cytosol. Nucleoside-diphosphate kinase (ATP:dGDP) (EC 2.7.4.6), encoded by WP_018335416.1.
- DGTP + H2O => DGMP + H+ + Diphosphate in the cytosol. Nucleoside triphosphate pyrophosphorylase (dgtp) (EC 3.6.1.19), encoded by WP_018334287.1 or WP_085942415.1.
- DGTP + H2O => Deoxyguanosine + Inorganic triphosphate in the cytosol. Nucleoside triphosphate tripolyhydrolase (EC 3.1.5.1), encoded by WP_018331907.1.
- Reduced thioredoxin + UDP => DUDP + H2O + Oxidized thioredoxin in the cytosol. Ribonucleoside-diphosphate reductase (UDP) (EC 1.17.4.1), encoded by WP_018330370.1 or WP_018334597.1 or WP_051086120.1.
- ATP + Uridine => ADP + H+ + UMP in the cytosol. Uridine kinase  ATPUridine (EC 2.7.1.48), encoded by WP_018334953.1.
- GTP + Uridine => GDP + H+ + UMP in the cytosol. Uridine kinase (GTP:Uridine) (EC 2.7.1.48), encoded by WP_018334953.1.
- H2O + Xanthosine => D-Ribose + Xanthine in the cytosol. Xanthosine hydrolase (EC 3.2.2.1), encoded by WP_018334981.1.

Genes: WP_018334630.1, WP_026204263.1, WP_018331943.1, WP_018332484.1, WP_018334237.1, WP_018332961.1, WP_018333226.1, WP_018331550.1, WP_018335335.1, WP_018330321.1, WP_018330702.1, WP_084681847.1, WP_018334953.1, WP_033414250.1, WP_026204160.1, WP_018330531.1, WP_018333652.1, WP_018330366.1, WP_018330578.1, WP_018331406.1, WP_018331527.1, WP_018333794.1, WP_018333989.1, WP_084681475.1, WP_084681550.1, WP_018333311.1, WP_018334505.1, WP_033413941.1, WP_018331028.1, WP_018332323.1, WP_018332109.1, WP_018332362.1, WP_018332447.1, WP_018333177.1, WP_018334981.1, WP_018335416.1, WP_018335437.1, WP_018333295.1, WP_018334287.1, WP_085942415.1, WP_026204528.1, WP_018334886.1, WP_018335269.1, WP_018331907.1, WP_018331862.1, WP_084681608.1, WP_018333961.1, WP_051086011.1, WP_018330370.1, WP_018334597.1, WP_051086120.1, WP_018334385.1, WP_084682149.1, WP_018334781.1, WP_018334813.1, WP_018331057.1, WP_018333659.1, WP_018334056.1